One subsystem of Path2Models BMID000000141074, a genome-scale metabolic model of Ornithorhynchus anatinus: 46 reactions and 69 genes.
The model assigns no subsystems; reactions are grouped by the KEGG pathway of their KEGG reaction, so a group may be only a fragment of its pathway. Arrows are two-way because the pipeline did not curate directions.

reaction | equation | compartment | EC | gene rule | PMID
CDP-diacylglycerol:myo-inositol 3-phosphatidyltransferase | H(+) + CMP + a 1-phosphatidyl-1D-myo-inositol <-> myo-inositol + a CDP-diacylglycerol | intracellular | 2.7.8.11 | CDIPT | -
CTP:phosphatidate cytidyltransferase | H(+) + diphosphate(3-) + a CDP-diacylglycerol <-> H(+) + a 1,2-diacylglycerol-3-phosphate + CTP(3-) | intracellular | 2.7.7.41 | CDS1 | -
1,2-diacyl-sn-glycerol 3-phosphate phosphohydrolase | 1,2-diacyl-sn-glycerol + phosphate <-> a 1,2-diacylglycerol-3-phosphate + H2O | intracellular | 3.1.3.4, 3.1.3.81 | LPIN1 or LPIN2 or LPIN3 or PLPP1 or PLPP1 or LOC100090109 or DGKH or DGKB or DGKI or DGKQ or DGKE | -
acyl-CoA:1-acyl-sn-glycerol-3-phosphate 2-O-acyltransferase | a 1,2-diacylglycerol-3-phosphate + CoA <-> 1-acyl-sn-glycerol 3-phosphate + acyl-CoA | intracellular | 2.3.1.51 | MBOAT1 or LCLAT1 or AGPAT3 or AGPAT2 or AGPAT1 | -
acyl-CoA:sn-glycerol-3-phosphate 1-O-acyltransferase | CoA + 1-acyl-sn-glycerol 3-phosphate <-> acyl-CoA + sn-glycerol 3-phosphate(2-) | intracellular | 2.3.1.15 | GPAM or GPAT3 or GPAT2 | -
Acyl-CoA:glycerone-phosphate O-acyltransferase | CoA + 1-acylglycerone 3-phosphate <-> acyl-CoA + glycerone phosphate | intracellular | 2.3.1.42 | GNPAT | -
Acyl-CoA:1-acyl-sn-glycero-3-phosphocholine O-acyltransferase | a 1,2-diacyl-sn-glycero-3-phosphocholine + CoA <-> acyl-CoA + 1-acylglycerophosphocholine | intracellular | 2.3.1.23, 2.3.1.51 | LPCAT1 or LPCAT2 or LPCAT4 or LPCAT3 | -
Phosphatidylcholine 2-acylhydrolase | H(+) + fatty acid anion + 1-acylglycerophosphocholine <-> H(+) + a 1,2-diacyl-sn-glycero-3-phosphocholine + H2O | intracellular | 3.1.1.4 | LOC100073869 or PLA2G3 or PLA2G5 or PLA2G12B or PLB1 or LOC100079251 or LOC100081113 or LOC100083387 or PLA2G2F or LOC100085563 or PLA2G4A or PLA2G4E or LOC100086783 or PLA2G4E or PLA2G4D or 100089014 or PLA2G6 or 100681156 | -
R07377 | 3-sn-phosphatidyl-L-serine + choline <-> a 1,2-diacyl-sn-glycero-3-phosphocholine + L-serine | intracellular | 2.7.8.- | PTDSS1 | -
CDP-choline:1,2-diacyl-sn-glycerol cholinephosphotransferase | H(+) + a 1,2-diacyl-sn-glycero-3-phosphocholine + CMP <-> CDP-choline(1-) + 1,2-diacyl-sn-glycerol | intracellular | 2.7.8.2 | CHPT1 or CEPT1 | -
ATP:1,2-diacylglycerol 3-phosphotransferase | H(+) + a 1,2-diacylglycerol-3-phosphate + ADP <-> ATP + 1,2-diacyl-sn-glycerol | intracellular | 2.7.1.107 | DGKH or DGKB or DGKI or DGKQ or DGKE or LPIN1 or LPIN2 or LPIN3 or PLPP1 or PLPP1 or LOC100090109 | -
CDPethanolamine:1,2-diacylglycerol ethanolaminephosphotransferase | H(+) + CMP + sn-glycero-3-phosphoethanolamine zwitterion <-> CDP-ethanolamine(1-) + 1,2-diacyl-sn-glycerol | intracellular | 2.7.8.1 | CEPT1 or LOC100084563 | -
CTP:1,2-diacyl-sn-glycerol 3-phosphotransferase | H(+) + a 1,2-diacylglycerol-3-phosphate + CDP <-> 1,2-diacyl-sn-glycerol + CTP(3-) | intracellular | 2.7.1.174 | LPIN1 or DGKH or LPIN2 or LPIN3 or DGKB or DGKI or PLPP1 or DGKQ or PLPP1 or LOC100090109 or DGKE | -
CTP:choline-phosphate cytidylyltransferase | H(+) + choline phosphate + CTP(3-) <-> H(+) + diphosphate(3-) + CDP-choline(1-) | intracellular | 2.7.7.15 | PCYT1A | -
Phosphatidylcholine 1-acylhydrolase | H(+) + 2-acylglycerophosphocholine + fatty acid anion <-> H(+) + a 1,2-diacyl-sn-glycero-3-phosphocholine + H2O | intracellular | 3.1.1.32 | LOC100083387 | -
Phosphatidylcholine phosphatidohydrolase | H(+) + a 1,2-diacylglycerol-3-phosphate + choline <-> a 1,2-diacyl-sn-glycero-3-phosphocholine + H2O | intracellular | 3.1.4.4 | PLD1 or PLD4 | -
Phosphatidylcholine:sterol O-acyltransferase | steryl ester + 1-acylglycerophosphocholine <-> a 1,2-diacyl-sn-glycero-3-phosphocholine + Sterol | intracellular | 2.3.1.43 | LCAT | -
S-Adenosyl-L-methionine:phosphatidyl-N-dimethylethanolamine N-methyltransferase | H(+) + a 1,2-diacyl-sn-glycero-3-phosphocholine + S-adenosyl-L-homocysteine <-> S-adenosyl-L-methionine + phosphatidyl-N,N-dimethylethanolamine | intracellular | 2.1.1.16, 2.1.1.71 | PEMT | -
S-Adenosyl-L-methionine:phosphatidyl-N-methylethanolamine N-methyltransferase | H(+) + S-adenosyl-L-homocysteine + phosphatidyl-N,N-dimethylethanolamine <-> S-adenosyl-L-methionine + phosphatidyl-N-methylethanolamine | intracellular | 2.1.1.16, 2.1.1.71 | PEMT | -
S-Adenosyl-L-methionine:phosphatidylethanolamine N-methyltransferase | H(+) + S-adenosyl-L-homocysteine + phosphatidyl-N-methylethanolamine <-> S-adenosyl-L-methionine + sn-glycero-3-phosphoethanolamine zwitterion | intracellular | 2.1.1.17 | PEMT | -
Phosphatidylethanolamine phosphatidohydrolase | H2O + sn-glycero-3-phosphoethanolamine zwitterion <-> a 1,2-diacylglycerol-3-phosphate + ethanolamine | intracellular | 3.1.4.4 | PLD1 or PLD4 | -
ATP:ethanolamine O-phosphotransferase | H(+) + phosphoethanolamine + ADP <-> ethanolamine + ATP | intracellular | 2.7.1.82 | CHKB or 100091067 or ETNK2 | -
Phosphoethanolamine phosphohydrolase | ethanolamine + phosphate <-> phosphoethanolamine + H2O | intracellular | 3.1.3.75 | PHOSPHO1 | -
L-1-phosphatidylethanolamine:L-serine phosphatidyltransferase | ethanolamine + 3-sn-phosphatidyl-L-serine <-> sn-glycero-3-phosphoethanolamine zwitterion + L-serine | intracellular | 2.7.8.29 | PISD | -
Phosphatidylethanolamine 2-acylhydrolase | H2O + sn-glycero-3-phosphoethanolamine zwitterion <-> H(+) + fatty acid anion + 1-acyl-sn-glycero-3-phosphoethanolamine | intracellular | 3.1.1.4 | LOC100073869 or PLA2G3 or PLA2G5 or PLA2G12B or PLB1 or LOC100079251 or LOC100081113 or LOC100083387 or PLA2G2F or LOC100085563 or PLA2G4A or PLA2G4E or LOC100086783 or PLA2G4E or PLA2G4D or 100089014 or PLA2G6 or 100681156 | -
Phosphatidylserine 1-acylhydrolase | H2O + 3-sn-phosphatidyl-L-serine <-> 2-acyl-sn-glycero-3-phosphoserine + fatty acid anion | intracellular | 3.1.1.32 | LOC100083387 | -
Phosphatidylethanolamine 1-acylhydrolase | H2O + sn-glycero-3-phosphoethanolamine zwitterion <-> H(+) + fatty acid anion + 2-acyl-sn-glycero-3-phosphoethanolamine | intracellular | 3.1.1.32 | LOC100083387 | -
1-Acyl-sn-glycero-3-phosphoethanolamine aldehydohydrolase | H2O + 1-acyl-sn-glycero-3-phosphoethanolamine <-> H(+) + sn-glycero-3-phosphoethanolamine zwitterion + fatty acid anion | intracellular | 3.1.1.5 | PLB1 or LYPLA1 or PNPLA6 | -
L-2-Lysophosphatidylethanolamine aldehydohydrolase | H2O + 2-acyl-sn-glycero-3-phosphoethanolamine <-> sn-glycero-3-phosphoethanolamine zwitterion + fatty acid anion | intracellular | 3.1.1.5 | PLB1 or PNPLA6 | -
R02744 | H2O + 2-acylglycerophosphocholine <-> H(+) + L-alpha-glycerophosphocholine + fatty acid anion | intracellular | 3.1.1.5 | PLB1 or PNPLA6 | -
1-Acyl-sn-glycero-3-phosphocholine acylhydrolase | H2O + 1-acylglycerophosphocholine <-> L-alpha-glycerophosphocholine + fatty acid anion | intracellular | 3.1.1.4, 3.1.1.5 | PLA2G15 or PLB1 or LYPLA1 or PNPLA6 | -
Acyl-CoA:1-acyl-sn-glycero-3-phosphoethanolamine O-acyltransferase | CoA + sn-glycero-3-phosphoethanolamine zwitterion <-> acyl-CoA + 1-acyl-sn-glycero-3-phosphoethanolamine | intracellular | 2.3.1.23, 2.3.1.51 | MBOAT1 or LPCAT4 or LPCAT3 | -
acyl-CoA:1-acyl-sn-glycero-3-phosphoinositol O-acyltransferase | CoA + a 1-phosphatidyl-1D-myo-inositol <-> acyl-CoA + 1-acylglycerophosphoinositol | intracellular | 2.3.1.-, 2.3.1.51 | LCLAT1 or AGPAT3 or MBOAT7 | -
R09037 | CoA + a cardiolipin <-> a monolysocardiolipin + acyl-CoA | intracellular | 2.3.1.- | LCLAT1 or TAFAZZIN | -
acyl-CoA:1-acyl-sn-glycero-3-phosphoglycerol O-acyltransferase | CoA + sn-glycerol 3-phosphate(2-) <-> acyl-CoA + 1-acyl-sn-glycero-3-phosphoglycerol | intracellular | 2.3.1.-, 2.3.1.51 | LPCAT1 or LPGAT1 or LPCAT2 or LCLAT1 or LPCAT4 | -
acyl-CoA:1-acyl-sn-glycero-3-phosphoserine O-acyltransferase | CoA + 3-sn-phosphatidyl-L-serine <-> 1-acyl-sn-glycero-3-phosphoserine + acyl-CoA | intracellular | 2.3.1.-, 2.3.1.51 | MBOAT1 or LPCAT4 or LPCAT3 | -
Phsophatidyl-L-serine carboxy-lyase | H(+) + 3-sn-phosphatidyl-L-serine <-> CO(2) + sn-glycero-3-phosphoethanolamine zwitterion | intracellular | 4.1.1.65 | PISD | -
sn-Glycerol-3-phosphate:NAD+ 2-oxidoreductase | H(+) + NADH(2-) + glycerone phosphate <-> sn-glycerol 3-phosphate(2-) + NAD(+) | intracellular | 1.1.1.261, 1.1.1.8, 1.1.1.94 | GPD1L or GPD1 | -
sn-Glycerol-3-phosphate:(acceptor) 2-oxidoreductase | H(+) + sn-glycerol 3-phosphate(2-) + FAD <-> H(+) + FADH2 + glycerone phosphate | intracellular | 1.1.5.3, 1.1.99.5 | GPD2 | -
CDPglycerol phosphoglycerohydrolase | H2O + CDP-glycerol(2-) <-> 2 H(+) + CMP + sn-glycerol 3-phosphate(2-) | intracellular | 3.6.1.16 | ADPRM | -
CDP-diacylglycerol:phosphatidylglycerol 3-phosphatidyltransferase | H(+) + CMP + a cardiolipin <-> a CDP-diacylglycerol + sn-glycerol 3-phosphate(2-) | intracellular | 2.7.8.-, 2.7.8.5 | CRLS1 | -
R07390 | alditol + a cardiolipin <-> 2 sn-glycerol 3-phosphate(2-) | intracellular | 2.7.8.- | CRLS1 | -
ATP:choline phosphotransferase | H(+) + choline phosphate + ADP <-> ATP + choline | intracellular | 2.7.1.32 | CHKB or 100091067 or PHOSPHO1 | -
Acetylcholine aectylhydrolase | H2O + acetylcholine <-> H(+) + acetate + choline | intracellular | 3.1.1.7, 3.1.1.8 | ACHE | -
Acetyl-CoA:choline O-acetyltransferase | CoA + acetylcholine <-> acetyl-CoA(4-) + choline | intracellular | 2.3.1.6 | CHAT | -
Phosphocholine phosphohydrolase | H2O + choline phosphate <-> phosphate + choline | intracellular | 2.7.7.15, 3.1.3.75 | PHOSPHO1 or CHKB or 100091067 | -

Subsystem: Glycerophospholipid metabolism